Organism: Paenilisteria riparia FSL S10-1204. Proteins placed by automatic annotation (unreviewed entries).

Sub-pathway: D-glyceraldehyde 3-phosphate and glycerone phosphate from D-tagatose 6-phosphate
Step 1 of 2: tagatose-6-phosphate kinase (EC 2.7.1.144). Genes: PRIP_11344 (W7D4T5), PRIP_05698 (W7DIZ9)
  D-tagatofuranose 6-phosphate + ATP = D-tagatofuranose 1,6-bisphosphate + ADP + H(+) [RHEA:12420]
Step 2 of 2: tagatose-bisphosphate aldolase (EC 4.1.2.40). Genes: lacD (PRIP_15964, W7D071)
  D-tagatofuranose 1,6-bisphosphate = D-glyceraldehyde 3-phosphate + dihydroxyacetone phosphate [RHEA:22948]

Pathway: D-tagatose 6-phosphate degradation (carbohydrate metabolism) in Paenilisteria riparia FSL S10-1204.
